# Cysteine and methionine metabolism - Peromyscus maniculatus bairdii (prairie deer mouse)
KEGG pathway pmav00270
Organism: Peromyscus maniculatus bairdii (prairie deer mouse) (Eukaryotes > Animals > Mammals > Rodents)
Genes are placed on KEGG's reference pathway by orthology. The organism may not use every step.
Only part of this genome's gene assignments is listed here.
Class: Metabolism > Amino acid metabolism

Cysteine and methionine are sulfur-containing amino acids. Cysteine is synthesized from serine through different pathways in different organism groups. In bacteria and plants, cysteine is converted from serine (via acetylserine) by transfer of hydrogen sulfide. In animals, methionine-derived homocysteine is used as sulfur source and its condensation product with serine (cystathionine) is converted to cysteine. Cysteine is metabolized to pyruvate in multiple routes. Methionine is an essential amino acid, which animals cannot synthesize. In bacteria and plants, methionine is synthesized from aspartate. S-Adenosylmethionine (SAM), synthesized from methionine and ATP, is a methyl group donor in many important transfer reactions including DNA methylation for regulation of gene expression. SAM may also be used to regenerate methionine in the methionine salvage pathway.

## Methionine degradation (module M00035, complete in this genome)
Step 1: L-Methionine => S-Adenosyl-L-methionine. Orthophosphate + Diphosphate + S-Adenosyl-L-methionine <=> ATP + L-Methionine + H2O (R00177, EC 2.5.1.6). Catalysed by S-adenosylmethionine synthetase: Mat2a (102911369), Mat2b (102916449), Mat1a (102916710).
Step 2: S-Adenosyl-L-methionine => S-Adenosyl-L-homocysteine. S-Adenosyl-L-methionine + DNA cytosine <=> S-Adenosyl-L-homocysteine + 5-Methylcytosine in DNA (R04858, EC 2.1.1.37). Catalysed by DNA (cytosine-5)-methyltransferase 1: Dnmt1 (102911952); DNA (cytosine-5)-methyltransferase 3: Dnmt3a (102927837).
Step 3: S-Adenosyl-L-homocysteine => L-Homocysteine. S-Adenosyl-L-homocysteine + H2O <=> Adenosine + L-Homocysteine (R00192, EC 3.13.2.1). Catalysed by adenosylhomocysteinase: Ahcyl1 (102907226), Ahcy (102923954), Ahcyl2 (102927923).
Step 4: L-Serine + L-Homocysteine => L-Cystathionine. L-Serine + L-Homocysteine <=> L-Cystathionine + H2O (R01290, EC 4.2.1.22). Catalysed by cystathionine beta-synthase: Cbs (102905521).

## Methionine salvage pathway (module M00034, partly present)
Step 1: L-Methionine => S-Adenosyl-L-methionine. Reaction R00177 (Mat2a, Mat2b, Mat1a), as in step 1 of module M00035.
Step 2: S-Adenosyl-L-methionine => S-Adenosylmethioninamine. S-Adenosyl-L-methionine + H+ <=> S-Adenosylmethioninamine + CO2 (R00178, EC 4.1.1.50). Catalysed by S-adenosylmethionine decarboxylase: 102909296.
Step 3: S-Adenosylmethioninamine => 5'-Methylthioadenosine. Reaction R01920.
Step 4: 5'-Methylthioadenosine => 5-Methylthio-D-ribose. Reaction R01401.
Step 5: 5-Methylthio-D-ribose => S-Methyl-5-thio-D-ribose 1-phosphate. Reaction R04143.
  Alternative to steps 4-5: 5'-Methylthioadenosine => S-Methyl-5-thio-D-ribose 1-phosphate. 5'-Methylthioadenosine + Orthophosphate <=> Adenine + S-Methyl-5-thio-D-ribose 1-phosphate (R01402, EC 2.4.2.28). Catalysed by 5'-methylthioadenosine phosphorylase: Mtap (102922327).
Step 6: S-Methyl-5-thio-D-ribose 1-phosphate <=> S-Methyl-5-thio-D-ribulose 1-phosphate (R04420, EC 5.3.1.23). Catalysed by methylthioribose-1-phosphate isomerase: Mri1 (102910824).
Step 7: S-Methyl-5-thio-D-ribulose 1-phosphate => 2,3-Diketo-5-methylthiopentyl-1-phosphate. S-Methyl-5-thio-D-ribulose 1-phosphate <=> 2,3-Diketo-5-methylthiopentyl-1-phosphate + H2O (R07392, EC 4.2.1.109). Catalysed by methylthioribulose-1-phosphate dehydratase: Apip (102908250).
Step 8: 2,3-Diketo-5-methylthiopentyl-1-phosphate => 2-Hydroxy-3-keto-5-methylthiopentenyl-1-phosphate. Reaction R07393.
Step 9: 2-Hydroxy-3-keto-5-methylthiopentenyl-1-phosphate => 1,2-Dihydroxy-5-(methylthio)pent-1-en-3-one. Reaction R07394.
  Alternative to steps 8-9: 2,3-Diketo-5-methylthiopentyl-1-phosphate => 1,2-Dihydroxy-5-(methylthio)pent-1-en-3-one. 2,3-Diketo-5-methylthiopentyl-1-phosphate + H2O <=> 1,2-Dihydroxy-5-(methylthio)pent-1-en-3-one + Orthophosphate (R07395, EC 3.1.3.77). Catalysed by enolase-phosphatase E1: Enoph1 (102908530).
Step 10: 1,2-Dihydroxy-5-(methylthio)pent-1-en-3-one => 4-Methylthio-2-oxobutanoic acid. 1,2-Dihydroxy-5-(methylthio)pent-1-en-3-one + Oxygen <=> 4-Methylthio-2-oxobutanoic acid + Formate (R07364, EC 1.13.11.54). Catalysed by 1,2-dihydroxy-3-keto-5-methylthiopentene dioxygenase: Adi1 (102908180).
Step 11: 4-Methylthio-2-oxobutanoic acid => L-Methionine. 4-Methylthio-2-oxobutanoic acid + L-Glutamate <=> L-Methionine + 2-Oxoglutarate (R07396, EC 2.6.1.5). Catalysed by tyrosine aminotransferase: Tat (102908098).

## Further reactions
  L-Cystathionine => L-Homocysteine. L-Cystathionine + H2O <=> L-Homocysteine + Ammonia + Pyruvate (R01286, EC 4.4.1.13). Catalysed by kynurenine---oxoglutarate transaminase / cysteine-S-conjugate beta-lyase / glutamine---phenylpyruvate transaminase: Kyat3 (102903530), Kyat1 (102912783).
  L-Homocysteine => L-Methionine. 5-Methyltetrahydrofolate + L-Homocysteine <=> Tetrahydrofolate + L-Methionine (R00946, EC 2.1.1.13). Catalysed by 5-methyltetrahydrofolate--homocysteine methyltransferase: Mtr (102921249).
  4-Methylthio-2-oxobutanoic acid => L-Methionine. L-Methionine + H2O + Oxygen <=> 4-Methylthio-2-oxobutanoic acid + Ammonia + Hydrogen peroxide (R00648, EC 1.4.3.2). Catalysed by L-amino-acid oxidase: 102925807.
  S-Adenosyl-L-methionine => S-Adenosyl-L-homocysteine. S-Adenosyl-L-methionine + Glycine <=> S-Adenosyl-L-homocysteine + Sarcosine (R00367, EC 2.1.1.20). Catalysed by glycine N-methyltransferase: Gnmt (102913445).
  S-Adenosylmethioninamine => 5'-Methylthioadenosine. S-Adenosylmethioninamine + Spermidine <=> 5'-Methylthioadenosine + Spermine (R02869, EC 2.5.1.22). Catalysed by spermine synthase: Sms (102917085).
  1,2-Dihydroxy-5-(methylthio)pent-1-en-3-one => 3-(Methylthio)propanoate. 1,2-Dihydroxy-5-(methylthio)pent-1-en-3-one + Oxygen <=> 3-(Methylthio)propanoate + Formate + CO (R07363, EC 1.13.11.53). Catalysed by 1,2-dihydroxy-3-keto-5-methylthiopentene dioxygenase: Adi1.
  L-Homocysteine => L-Methionine. Betaine + L-Homocysteine <=> N,N-Dimethylglycine + L-Methionine (R02821, EC 2.1.1.5). Catalysed by betaine-homocysteine S-methyltransferase: 102917145.
  L-Homocysteine => L-Methionine. S-Methyl-L-methionine + L-Homocysteine <=> 2 L-Methionine (R11063, EC 2.1.1.10). Catalysed by homocysteine S-methyltransferase: 102916093.
  2-Oxobutanoate <=> (S)-2-Aminobutanoate. (S)-2-Aminobutanoate + 2-Oxoglutarate <=> 2-Oxobutanoate + L-Glutamate (R10991, EC 2.6.1.42). Catalysed by branched-chain amino acid aminotransferase: Bcat1 (102913440), Bcat2 (102921044).
  (S)-2-Aminobutanoate => gamma-L-Glutamyl-L-2-aminobutyrate. ATP + L-Glutamate + (S)-2-Aminobutanoate <=> ADP + Orthophosphate + gamma-L-Glutamyl-L-2-aminobutyrate (R10993, EC 6.3.2.2). Catalysed by glutamate---cysteine ligase catalytic subunit: Gclc (102905336); glutamate---cysteine ligase regulatory subunit: Gclm (102917193).
  gamma-L-Glutamyl-L-2-aminobutyrate => Ophthalmate. ATP + gamma-L-Glutamyl-L-2-aminobutyrate + Glycine <=> ADP + Orthophosphate + Ophthalmate (R10994, EC 6.3.2.3). Catalysed by glutathione synthase: Gss (102915194).
  2-Oxobutanoate <=> (S)-2-Aminobutanoate. L-Alanine + 2-Oxobutanoate <=> Pyruvate + (S)-2-Aminobutanoate (R10992, EC 2.6.1.44). Catalysed by alanine-glyoxylate transaminase / (R)-3-amino-2-methylpropionate-pyruvate transaminase: Agxt2 (102916878).
  L-Cysteine <=> Pyruvate. L-Cysteine + H2O <=> Hydrogen sulfide + Pyruvate + Ammonia (R00782, EC 4.4.1.13). Catalysed by kynurenine---oxoglutarate transaminase / cysteine-S-conjugate beta-lyase / glutamine---phenylpyruvate transaminase: Kyat3, Kyat1.
  L-Cysteine => 3-Sulfino-L-alanine. L-Cysteine + Oxygen <=> 3-Sulfino-L-alanine (R00893, EC 1.13.11.20). Catalysed by cysteine dioxygenase: Cdo1 (102917020).
  3-Sulfino-L-alanine => 3-Sulfinylpyruvate. 3-Sulfino-L-alanine + 2-Oxoglutarate <=> 3-Sulfinylpyruvate + L-Glutamate (R02619, EC 2.6.1.1). Catalysed by aspartate aminotransferase, cytoplasmic: Got1 (102908390), Got1l1 (102925857); aspartate aminotransferase, mitochondrial: Got2 (102907019).
  L-Cysteine <=> Mercaptopyruvate. L-Cysteine + 2-Oxoglutarate <=> Mercaptopyruvate + L-Glutamate (R00895, EC 2.6.1.3). Catalysed by cysteine transaminase: Cisd1 (102918872).
  Mercaptopyruvate => Pyruvate. Mercaptopyruvate + Thioredoxin <=> Hydrogen sulfide + Pyruvate + Thioredoxin disulfide (R03105, EC 2.8.1.2). Catalysed by thiosulfate/3-mercaptopyruvate sulfurtransferase: Tst (102909078), Mpst (102909389).
  L-Cysteine <=> Mercaptopyruvate. L-Cysteine + 2-Oxoglutarate <=> Mercaptopyruvate + Glutamate (R00896, EC 2.6.1.1). Catalysed by aspartate aminotransferase, cytoplasmic: Got1, Got1l1; aspartate aminotransferase, mitochondrial: Got2.
  L-Cysteate <=> 3-Sulfopyruvate. L-Cysteate + 2-Oxoglutarate <=> 3-Sulfopyruvate + L-Glutamate (R02433, EC 2.6.1.1). Catalysed by aspartate aminotransferase, cytoplasmic: Got1, Got1l1; aspartate aminotransferase, mitochondrial: Got2.
  L-Cystine => Thiocysteine. L-Cystine + H2O <=> Pyruvate + Ammonia + Thiocysteine (R02408, EC 4.4.1.13). Catalysed by kynurenine---oxoglutarate transaminase / cysteine-S-conjugate beta-lyase / glutamine---phenylpyruvate transaminase: Kyat3, Kyat1.
  L-Serine => Dehydroalanine. L-Serine <=> Dehydroalanine + H2O (R00590, EC 4.3.1.17). Catalysed by L-serine/L-threonine ammonia-lyase: Sds (102903753), Sdsl (102904389).
  O-Phospho-L-serine <=> 3-Phosphonooxypyruvate. O-Phospho-L-serine + 2-Oxoglutarate <=> 3-Phosphonooxypyruvate + L-Glutamate (R04173, EC 2.6.1.52). Catalysed by phosphoserine aminotransferase: Psat1 (102908812).
  (2R)-3-Sulfolactate <=> 3-Sulfopyruvate. (2R)-3-Sulfolactate + NAD+ <=> 3-Sulfopyruvate + NADH + H+ (R07136, EC 1.1.1.37). Catalysed by malate dehydrogenase: Mdh1 (102921306); malate dehydrogenase: Mdh2 (102914576).

## Modules complete in this genome
  Methionine degradation (M00035)
